EMBL GEMs Mycobacterium vaccae 95051: Cell Envelope Biosynthesis
Organism: Mycobacterium vaccae 95051
101 reactions and 54 genes.
The model file names no subsystems; reactions are grouped by the subsystem or pathway that their identifiers have in BiGG, VMH, KEGG or MetaCyc, so a group may be only a fragment of its pathway.

reaction | equation | compartment | EC | gene rule | PMID
3OAR40: 3-oxoacyl-[acyl-carrier-protein] reductase (n-C4:0) | Acetoacetyl-ACP + H+ + Nicotinamide adenine dinucleotide phosphate - reduced ⇌ (3R)-3-Hydroxyacyl-[acyl-carrier protein] + Nicotinamide adenine dinucleotide phosphate | cytosol | 1.1.1.100 | WP_003928203.1 or WP_003928230.1 or WP_003928262.1 or WP_003929758.1 or WP_003930426.1 or WP_003931214.1 or WP_003933691.1 | -
3HAD40: 3-hydroxyacyl-[acyl-carrier-protein] dehydratase (n-C4:0) | (3R)-3-Hydroxyacyl-[acyl-carrier protein] → But-2-enoyl-[acyl-carrier protein] + H2O | cytosol | 4.2.1.58 | - | -
EAR40x: Enoyl-[acyl-carrier-protein] reductase (NADH) (n-C4:0) | But-2-enoyl-[acyl-carrier protein] + H+ + Nicotinamide adenine dinucleotide - reduced → Butyryl-ACP (n-C4:0ACP) + Nicotinamide adenine dinucleotide | cytosol | 2.3.1.- | WP_003931150.1 | -
3OAS60: 3-oxoacyl-[acyl-carrier-protein] synthase (n-C6:0) | Butyryl-ACP (n-C4:0ACP) + H+ + Malonyl-[acyl-carrier protein] → 3-Oxohexanoyl-[acyl-carrier protein] + Acyl carrier protein + CO2 | cytosol | 2.3.1.86 | WP_003929757.1 | -
3OAR60: 3-oxoacyl-[acyl-carrier-protein] reductase (n-C6:0) | 3-Oxohexanoyl-[acyl-carrier protein] + H+ + Nicotinamide adenine dinucleotide phosphate - reduced ⇌ (R)-3-Hydroxyhexanoyl-[acyl-carrier protein] + Nicotinamide adenine dinucleotide phosphate | cytosol | 2.3.1.86 | WP_003928203.1 or WP_003928230.1 or WP_003928262.1 or WP_003929758.1 or WP_003930426.1 or WP_003931214.1 or WP_003933691.1 | -
3HAD60: 3-hydroxyacyl-[acyl-carrier-protein] dehydratase (n-C6:0) | (R)-3-Hydroxyhexanoyl-[acyl-carrier protein] → H2O + Trans-Hex-2-enoyl-[acyl-carrier protein] | cytosol | 4.2.1.59 | - | -
EAR60x: Enoyl-[acyl-carrier-protein] reductase (NADH) (n-C6:0) | H+ + Nicotinamide adenine dinucleotide - reduced + Trans-Hex-2-enoyl-[acyl-carrier protein] → Hexanoyl-ACP (n-C6:0ACP) + Nicotinamide adenine dinucleotide | cytosol | 2.3.1.- | WP_003931150.1 | -
3OAS80: 3-oxoacyl-[acyl-carrier-protein] synthase (n-C8:0) | H+ + Hexanoyl-ACP (n-C6:0ACP) + Malonyl-[acyl-carrier protein] → 3-Oxooctanoyl-[acyl-carrier protein] + Acyl carrier protein + CO2 | cytosol | 2.3.1.86 | WP_003929757.1 | -
3OAR80: 3-oxoacyl-[acyl-carrier-protein] reductase (n-C8:0) | 3-Oxooctanoyl-[acyl-carrier protein] + H+ + Nicotinamide adenine dinucleotide phosphate - reduced ⇌ (R)-3-Hydroxyoctanoyl-[acyl-carrier protein] + Nicotinamide adenine dinucleotide phosphate | cytosol | 2.3.1.86 | WP_003928203.1 or WP_003928230.1 or WP_003928262.1 or WP_003929758.1 or WP_003930426.1 or WP_003931214.1 or WP_003933691.1 | -
3HAD80: 3-hydroxyacyl-[acyl-carrier-protein] dehydratase (n-C8:0) | (R)-3-Hydroxyoctanoyl-[acyl-carrier protein] → H2O + Trans-Oct-2-enoyl-[acyl-carrier protein] | cytosol | 4.2.1.59 | - | -
EAR80x: Enoyl-[acyl-carrier-protein] reductase (NADH) (n-C8:0) | H+ + Nicotinamide adenine dinucleotide - reduced + Trans-Oct-2-enoyl-[acyl-carrier protein] → Nicotinamide adenine dinucleotide + Octanoyl-ACP (n-C8:0ACP) | cytosol | 2.3.1.- | WP_003931150.1 | -
3OAS100: 3-oxoacyl-[acyl-carrier-protein] synthase (n-C10:0) | H+ + Malonyl-[acyl-carrier protein] + Octanoyl-ACP (n-C8:0ACP) → 3-Oxodecanoyl-[acyl-carrier protein] + Acyl carrier protein + CO2 | cytosol | 2.3.1.86 | WP_003929757.1 | -
3OAR100: 3-oxoacyl-[acyl-carrier-protein] reductase (n-C10:0) | 3-Oxodecanoyl-[acyl-carrier protein] + H+ + Nicotinamide adenine dinucleotide phosphate - reduced ⇌ (R)-3-Hydroxydecanoyl-[acyl-carrier protein] + Nicotinamide adenine dinucleotide phosphate | cytosol | 2.3.1.86 | WP_003928203.1 or WP_003928230.1 or WP_003928262.1 or WP_003929758.1 or WP_003930426.1 or WP_003931214.1 or WP_003933691.1 | -
3HAD100: 3-hydroxyacyl-[acyl-carrier-protein] dehydratase (n-C10:0) | (R)-3-Hydroxydecanoyl-[acyl-carrier protein] → H2O + Trans-Dec-2-enoyl-[acyl-carrier protein] | cytosol | 4.2.1.59 | - | -
EAR100x: Enoyl-[acyl-carrier-protein] reductase (NADH) (n-C10:0) | H+ + Nicotinamide adenine dinucleotide - reduced + Trans-Dec-2-enoyl-[acyl-carrier protein] → Decanoyl-ACP (n-C10:0ACP) + Nicotinamide adenine dinucleotide | cytosol | 2.3.1.- | WP_003931150.1 | -
3OAS120: 3-oxoacyl-[acyl-carrier-protein] synthase (n-C12:0) | Decanoyl-ACP (n-C10:0ACP) + H+ + Malonyl-[acyl-carrier protein] → 3-Oxododecanoyl-[acyl-carrier protein] + Acyl carrier protein + CO2 | cytosol | 2.3.1.86 | WP_003929757.1 | -
3OAR120: 3-oxoacyl-[acyl-carrier-protein] reductase (n-C12:0) | 3-Oxododecanoyl-[acyl-carrier protein] + H+ + Nicotinamide adenine dinucleotide phosphate - reduced ⇌ (R)-3-Hydroxydodecanoyl-[acyl-carrier protein] + Nicotinamide adenine dinucleotide phosphate | cytosol | 2.3.1.86 | WP_003928203.1 or WP_003928230.1 or WP_003928262.1 or WP_003929758.1 or WP_003930426.1 or WP_003931214.1 or WP_003933691.1 | -
3HAD120: 3-hydroxyacyl-[acyl-carrier-protein] dehydratase (n-C12:0) | (R)-3-Hydroxydodecanoyl-[acyl-carrier protein] → H2O + Trans-Dodec-2-enoyl-[acyl-carrier protein] | cytosol | 4.2.1.59 | - | -
EAR120x: Enoyl-[acyl-carrier-protein] reductase (NADH) (n-C12:0) | H+ + Nicotinamide adenine dinucleotide - reduced + Trans-Dodec-2-enoyl-[acyl-carrier protein] → Dodecanoyl-ACP (n-C12:0ACP) + Nicotinamide adenine dinucleotide | cytosol | 2.3.1.- | WP_003931150.1 | -
3OAS140: 3-oxoacyl-[acyl-carrier-protein] synthase (n-C14:0) | Dodecanoyl-ACP (n-C12:0ACP) + H+ + Malonyl-[acyl-carrier protein] → 3-Oxotetradecanoyl-[acyl-carrier protein] + Acyl carrier protein + CO2 | cytosol | 2.3.1.86 | WP_003929757.1 | -
3OAR140: 3-oxoacyl-[acyl-carrier-protein] reductase (n-C14:0) | 3-Oxotetradecanoyl-[acyl-carrier protein] + H+ + Nicotinamide adenine dinucleotide phosphate - reduced ⇌ (R)-3-Hydroxytetradecanoyl-[acyl-carrier protein] + Nicotinamide adenine dinucleotide phosphate | cytosol | 2.3.1.86 | WP_003928203.1 or WP_003928230.1 or WP_003928262.1 or WP_003929758.1 or WP_003930426.1 or WP_003931214.1 or WP_003933691.1 | -
3HAD140: 3-hydroxyacyl-[acyl-carrier-protein] dehydratase (n-C14:0) | (R)-3-Hydroxytetradecanoyl-[acyl-carrier protein] → H2O + Trans-Tetradec-2-enoyl-[acyl-carrier protein] | cytosol | 4.2.1.59 | - | -
EAR140x: Enoyl-[acyl-carrier-protein] reductase (NADH) (n-C14:0) | H+ + Nicotinamide adenine dinucleotide - reduced + Trans-Tetradec-2-enoyl-[acyl-carrier protein] → Myristoyl-ACP (n-C14:0ACP) + Nicotinamide adenine dinucleotide | cytosol | 2.3.1.- | WP_003931150.1 | -
3OAS160: 3-oxoacyl-[acyl-carrier-protein] synthase (n-C16:0) | H+ + Malonyl-[acyl-carrier protein] + Myristoyl-ACP (n-C14:0ACP) → 3-Oxohexadecanoyl-[acyl-carrier protein] + Acyl carrier protein + CO2 | cytosol | 2.3.1.86 | WP_003929757.1 | -
3OAR160: 3-oxoacyl-[acyl-carrier-protein] reductase (n-C16:0) | 3-Oxohexadecanoyl-[acyl-carrier protein] + H+ + Nicotinamide adenine dinucleotide phosphate - reduced ⇌ R-3-hydroxypalmitoyl-[acyl-carrier protein] + Nicotinamide adenine dinucleotide phosphate | cytosol | 2.3.1.86 | WP_003928203.1 or WP_003928230.1 or WP_003928262.1 or WP_003929758.1 or WP_003930426.1 or WP_003931214.1 or WP_003933691.1 | -
3HAD160: 3-hydroxyacyl-[acyl-carrier-protein] dehydratase (n-C16:0) | R-3-hydroxypalmitoyl-[acyl-carrier protein] → H2O + Trans-Hexadec-2-enoyl-[acyl-carrier protein] | cytosol | 4.2.1.59 | - | -
EAR160x: Enoyl-[acyl-carrier-protein] reductase (NADH) (n-C16:0) | H+ + Nicotinamide adenine dinucleotide - reduced + Trans-Hexadec-2-enoyl-[acyl-carrier protein] → Nicotinamide adenine dinucleotide + Palmitoyl-ACP (n-C16:0ACP) | cytosol | 1.3.1.9 | WP_003931150.1 | -
3OAS180: 3-oxoacyl-[acyl-carrier-protein] synthase (n-C18:0) | H+ + Malonyl-[acyl-carrier protein] + Palmitoyl-ACP (n-C16:0ACP) → 3-Oxooctadecanoyl-[acyl-carrier protein] + Acyl carrier protein + CO2 | cytosol | 2.3.1.41 | WP_003929757.1 | -
3OAR180: 3-oxoacyl-[acyl-carrier-protein] reductase (n-C18:0) | 3-Oxooctadecanoyl-[acyl-carrier protein] + H+ + Nicotinamide adenine dinucleotide phosphate - reduced ⇌ (R)-3-Hydroxyoctadecanoyl-[acyl-carrier protein] + Nicotinamide adenine dinucleotide phosphate | cytosol | 1.1.1.100 | WP_003928203.1 or WP_003928230.1 or WP_003928262.1 or WP_003929758.1 or WP_003930426.1 or WP_003931214.1 or WP_003933691.1 | -
3HAD180: 3-hydroxyacyl-[acyl-carrier-protein] dehydratase (n-C18:0) | (R)-3-Hydroxyoctadecanoyl-[acyl-carrier protein] → H2O + Trans-octadec-2-enoyl-[acyl-carrier protein] | cytosol | 4.2.1.61 | - | -
EAR180x: Enoyl-[acyl-carrier-protein] reductase (NADH) (n-C18:0) | H+ + Nicotinamide adenine dinucleotide - reduced + Trans-octadec-2-enoyl-[acyl-carrier protein] → Nicotinamide adenine dinucleotide + Octadecanoyl-ACP (n-C18:0ACP) | cytosol | 1.3.1.9 | WP_003931150.1 | -
AACPS7: Acyl-[acyl-carrier-protein] synthetase  (n-C12:0) | Acyl carrier protein + ATP + Dodecanoate (n-C12:0) → AMP + Dodecanoyl-ACP (n-C12:0ACP) + Diphosphate | cytosol | 6.2.1. | - | -
AACPS8: Acyl-[acyl-carrier-protein] synthetase  (n-C10:0) | Acyl carrier protein + ATP + Decanoate (n-C10:0) → AMP + Decanoyl-ACP (n-C10:0ACP) + Diphosphate | cytosol | 6.2.1.20 | - | -
T2DECAI: Trans-2-decenoyl-ACP isomerase | Trans-Dec-2-enoyl-[acyl-carrier protein] ⇌ Cis-dec-3-enoyl-[acyl-carrier protein] (n-C10:1) | cytosol | - | - | -
3OAS121: 3-oxoacyl-[acyl-carrier-protein] synthase (n-C12:1) | Cis-dec-3-enoyl-[acyl-carrier protein] (n-C10:1) + H+ + Malonyl-[acyl-carrier protein] → 3-oxo-cis-dodec-5-enoyl-[acyl-carrier protein] + Acyl carrier protein + CO2 | cytosol | 2.3.1.41 | WP_003929757.1 | -
3OAR121: 3-oxoacyl-[acyl-carrier-protein] reductase (n-C12:1) | 3-oxo-cis-dodec-5-enoyl-[acyl-carrier protein] + H+ + Nicotinamide adenine dinucleotide phosphate - reduced → (R)-3-hydroxy-cis-dodec-5-enoyl-[acyl-carrier protein] + Nicotinamide adenine dinucleotide phosphate | cytosol | 1.1.1.100 | WP_003928203.1 or WP_003928230.1 or WP_003928262.1 or WP_003929758.1 or WP_003930426.1 or WP_003931214.1 or WP_003933691.1 | -
3HAD121: 3-hydroxyacyl-[acyl-carrier-protein] dehydratase (n-C12:1) | (R)-3-hydroxy-cis-dodec-5-enoyl-[acyl-carrier protein] → H2O + Trans-3-cis-5-dodecenoyl-[acyl-carrier protein] | cytosol | 4.2.1.61 | - | -
EAR121x: Enoyl-[acyl-carrier-protein] reductase (NADH) (n-C12:1) | H+ + Nicotinamide adenine dinucleotide - reduced + Trans-3-cis-5-dodecenoyl-[acyl-carrier protein] → Cis-dodec-5-enoyl-[acyl-carrier protein] (n-C12:1) + Nicotinamide adenine dinucleotide | cytosol | 1.3.1.9 | WP_003931150.1 | -
3OAS141: 3-oxoacyl-[acyl-carrier-protein] synthase (n-C14:1) | Cis-dodec-5-enoyl-[acyl-carrier protein] (n-C12:1) + H+ + Malonyl-[acyl-carrier protein] → 3-oxo-cis-myristol-7-eoyl-[acyl-carrier protein] + Acyl carrier protein + CO2 | cytosol | 2.3.1.41 | WP_003929757.1 | -
3OAR141: 3-oxoacyl-[acyl-carrier-protein] reductase (n-C14:1) | 3-oxo-cis-myristol-7-eoyl-[acyl-carrier protein] + H+ + Nicotinamide adenine dinucleotide phosphate - reduced → (R)-3-hydroxy-cis-myristol-7-eoyl-[acyl-carrier protein] + Nicotinamide adenine dinucleotide phosphate | cytosol | 1.1.1.100 | WP_003928203.1 or WP_003928230.1 or WP_003928262.1 or WP_003929758.1 or WP_003930426.1 or WP_003931214.1 or WP_003933691.1 | -
3HAD141: 3-hydroxyacyl-[acyl-carrier-protein] dehydratase (n-C14:1) | (R)-3-hydroxy-cis-myristol-7-eoyl-[acyl-carrier protein] → H2O + Trans-3-cis-7-myristoleoyl-[acyl-carrier protein] | cytosol | 4.2.1.61 | - | -
EAR141x: Enoyl-[acyl-carrier-protein] reductase (NADH) (n-C14:1) | H+ + Nicotinamide adenine dinucleotide - reduced + Trans-3-cis-7-myristoleoyl-[acyl-carrier protein] → Nicotinamide adenine dinucleotide + Cis-tetradec-7-enoyl-[acyl-carrier protein] (n-C14:1) | cytosol | 1.3.1.9 | WP_003931150.1 | -
3OAS161: 3-oxoacyl-[acyl-carrier-protein] synthase (n-C16:1) | H+ + Malonyl-[acyl-carrier protein] + Cis-tetradec-7-enoyl-[acyl-carrier protein] (n-C14:1) → 3-oxo-cis-palm-9-eoyl-[acyl-carrier protein] + Acyl carrier protein + CO2 | cytosol | 2.3.1.41 | WP_003929757.1 | -
3OAR161: 3-oxoacyl-[acyl-carrier-protein] reductase (n-C16:1) | 3-oxo-cis-palm-9-eoyl-[acyl-carrier protein] + H+ + Nicotinamide adenine dinucleotide phosphate - reduced → (R)-3-hydroxy-cis-palm-9-eoyl-[acyl-carrier protein] + Nicotinamide adenine dinucleotide phosphate | cytosol | 1.1.1.100 | WP_003928203.1 or WP_003928230.1 or WP_003928262.1 or WP_003929758.1 or WP_003930426.1 or WP_003931214.1 or WP_003933691.1 | -
3HAD161: 3-hydroxyacyl-[acyl-carrier-protein] dehydratase (n-C16:1) | (R)-3-hydroxy-cis-palm-9-eoyl-[acyl-carrier protein] → H2O + Trans-3-cis-9-palmitoleoyl-[acyl-carrier protein] | cytosol | 4.2.1.61 | - | -
EAR161x: Enoyl-[acyl-carrier-protein] reductase (NADH) (n-C16:1) | H+ + Nicotinamide adenine dinucleotide - reduced + Trans-3-cis-9-palmitoleoyl-[acyl-carrier protein] → Cis-hexadec-9-enoyl-[acyl-carrier protein] (n-C16:1) + Nicotinamide adenine dinucleotide | cytosol | 1.3.1.9 | WP_003931150.1 | -
3OAS181: 3-oxoacyl-[acyl-carrier-protein] synthase (n-C18:1) | H+ + Cis-hexadec-9-enoyl-[acyl-carrier protein] (n-C16:1) + Malonyl-[acyl-carrier protein] → 3-oxo-cis-vacc-11-enoyl-[acyl-carrier protein] + Acyl carrier protein + CO2 | cytosol | 2.3.1.179 | WP_003929757.1 | -
3OAR181: 3-oxoacyl-[acyl-carrier-protein] reductase (n-C18:1) | 3-oxo-cis-vacc-11-enoyl-[acyl-carrier protein] + H+ + Nicotinamide adenine dinucleotide phosphate - reduced → (R)-3-hydroxy-cis-vacc-11-enoyl-[acyl-carrier protein] + Nicotinamide adenine dinucleotide phosphate | cytosol | 1.1.1.100 | WP_003928203.1 or WP_003928230.1 or WP_003928262.1 or WP_003929758.1 or WP_003930426.1 or WP_003931214.1 or WP_003933691.1 | -
3HAD181: 3-hydroxyacyl-[acyl-carrier-protein] dehydratase (n-C18:1) | (R)-3-hydroxy-cis-vacc-11-enoyl-[acyl-carrier protein] → H2O + Trans-3-cis-11-vacceoyl-[acyl-carrier protein] | cytosol | 4.2.1.61 | - | -
EAR181x: Enoyl-[acyl-carrier-protein] reductase (NADH) (n-C18:1) | H+ + Nicotinamide adenine dinucleotide - reduced + Trans-3-cis-11-vacceoyl-[acyl-carrier protein] → Nicotinamide adenine dinucleotide + Cis-octadec-11-enoyl-[acyl-carrier protein] (n-C18:1) | cytosol | 1.3.1.9 | WP_003931150.1 | -
ALAALAr: D-alanine-D-alanine ligase (reversible) | 2 D-Alanine + ATP ⇌ ADP + D-Alanyl-D-alanine + H+ + Phosphate | cytosol | 6.3.2.4 | WP_003928669.1 | -
UGMDDS: UDP-N-acetylmuramoyl-L-alanyl-D-glutamyl-meso-2,6-diaminopimeloyl-D-alanyl-D-alanine synthetase | D-Alanyl-D-alanine + ATP + UDP-N-acetylmuramoyl-L-alanyl-D-gamma-glutamyl-meso-2,6-diaminopimelate → ADP + H+ + Phosphate + UDP-N-acetylmuramoyl-L-alanyl-D-glutamyl-meso-2,6-diaminopimeloyl-D-alanyl-D-alanine | cytosol | 6.3.2.10 | WP_003933046.1 | -
PAPPT3: Phospho-N-acetylmuramoyl-pentapeptide-transferase (meso-2,6-diaminopimelate) | Undecaprenyl phosphate + UDP-N-acetylmuramoyl-L-alanyl-D-glutamyl-meso-2,6-diaminopimeloyl-D-alanyl-D-alanine → Undecaprenyl-diphospho-N-acetylmuramoyl-L-alanyl-D-glutamyl-meso-2,6-diaminopimeloyl-D-alanyl-D-alanine + UMP | cytosol | 2.7.8.13 | WP_003933045.1 | -
UAGPT3: UDP-N-acetylglucosamine-N-acetylmuramyl-(pentapeptide)pyrophosphoryl-undecaprenol N-acetylglucosamine transferase | UDP-N-acetyl-D-glucosamine + Undecaprenyl-diphospho-N-acetylmuramoyl-L-alanyl-D-glutamyl-meso-2,6-diaminopimeloyl-D-alanyl-D-alanine → H+ + Undecaprenyl-diphospho-N-acetylmuramoyl-(N-acetylglucosamine)-L-ala-D-glu-meso-2,6-diaminopimeloyl-D-ala-D-ala + UDP | cytosol | 2.4.1.227 | WP_040542910.1 | -
UAAGMDt: PBP substrate translocator | Undecaprenyl-diphospho-N-acetylmuramoyl-(N-acetylglucosamine)-L-ala-D-glu-meso-2,6-diaminopimeloyl-D-ala-D-ala [cytosol] ⇌ Undecaprenyl-diphospho-N-acetylmuramoyl-(N-acetylglucosamine)-L-ala-D-glu-meso-2,6-diaminopimeloyl-D-ala-D-ala [extracellular space] | several | - | WP_003932241.1 | -
ETHAAL: Ethanolamine ammonia-lyase | Ethanolamine → Acetaldehyde + Ammonium | cytosol | 4.3.1.7 | - | -
FACOAL100t2pp: Fatty-acid-CoA ligase (decanoate transport via vectoral Co-A coupling) | ATP [cytosol] + Coenzyme A [cytosol] + Decanoate (n-C10:0) [periplasm] + H+ [periplasm] → AMP [cytosol] + Decanoyl-CoA (n-C10:0CoA) [cytosol] + H+ [cytosol] + Diphosphate [cytosol] | several | - | WP_003929040.1 or WP_003929315.1 or WP_003929973.1 or WP_003930218.1 or WP_003930482.1 or WP_003931039.1 or WP_003932683.1 or WP_040541117.1 or WP_040541155.1 | -
FACOAE100: Fatty-acid-CoA thioesterase (decanoate) | Decanoyl-CoA (n-C10:0CoA) + H2O → Coenzyme A + Decanoate (n-C10:0) + H+ | cytosol | 3.1.2.2 | WP_003933229.1 or WP_040541735.1 | -
FACOAL120t2pp: Fatty-acid-CoA ligase (dodecanoate transport via vectoral Co-A coupling) | ATP [cytosol] + Coenzyme A [cytosol] + Dodecanoate (n-C12:0) [periplasm] + H+ [periplasm] → AMP [cytosol] + Dodecanoyl-CoA (n-C12:0CoA) [cytosol] + H+ [cytosol] + Diphosphate [cytosol] | several | - | WP_003929040.1 or WP_003929315.1 or WP_003929973.1 or WP_003930218.1 or WP_003930482.1 or WP_003931039.1 or WP_003932683.1 or WP_040541117.1 or WP_040541155.1 | -
FACOAE120: Fatty-acid-CoA thioesterase (dodecanoate) | Dodecanoyl-CoA (n-C12:0CoA) + H2O → Coenzyme A + Dodecanoate (n-C12:0) + H+ | cytosol | 3.1.2.2 | WP_003933229.1 or WP_040541735.1 | -
FACOAL140t2pp: Fatty-acid-CoA ligase (tetradecanoate transport via vectoral Co-A coupling) | ATP [cytosol] + Coenzyme A [cytosol] + H+ [periplasm] + Tetradecanoate (n-C14:0) [periplasm] → AMP [cytosol] + H+ [cytosol] + Diphosphate [cytosol] + Tetradecanoyl-CoA (n-C14:0CoA) [cytosol] | several | - | WP_003929040.1 or WP_003929315.1 or WP_003929973.1 or WP_003930218.1 or WP_003930482.1 or WP_003931039.1 or WP_003932683.1 or WP_040541117.1 or WP_040541155.1 | -
FACOAE140: Fatty-acid-CoA thioesterase (tetradecanoate) | H2O + Tetradecanoyl-CoA (n-C14:0CoA) → Coenzyme A + H+ + Tetradecanoate (n-C14:0) | cytosol | 3.1.2.2 | WP_003932119.1 or WP_003933229.1 or WP_040541735.1 | -
FACOAL141t2pp: Fatty-acid-CoA ligase (tetradecenoate transport via vectoral Co-A coupling) | ATP [cytosol] + Coenzyme A [cytosol] + H+ [periplasm] + Tetradecenoate (n-C14:1) [periplasm] → AMP [cytosol] + H+ [cytosol] + Diphosphate [cytosol] + Tetradecenoyl-CoA (n-C14:1CoA) [cytosol] | several | - | WP_003929040.1 or WP_003929315.1 or WP_003929973.1 or WP_003930218.1 or WP_003930482.1 or WP_003932683.1 or WP_040541117.1 or WP_040541155.1 | -
FACOAE141: Fatty-acid-CoA thioesterase (tetradecenoate) | H2O + Tetradecenoyl-CoA (n-C14:1CoA) → Coenzyme A + H+ + Tetradecenoate (n-C14:1) | cytosol | - | WP_003933229.1 or WP_040541735.1 | -
FACOAL160t2pp: Fatty-acid-CoA ligase (hexadecanoate transport via vectoral Co-A coupling) | ATP [cytosol] + Coenzyme A [cytosol] + H+ [periplasm] + Hexadecanoate (n-C16:0) [periplasm] → AMP [cytosol] + H+ [cytosol] + Palmitoyl-CoA (n-C16:0CoA) [cytosol] + Diphosphate [cytosol] | several | - | WP_003929040.1 or WP_003929315.1 or WP_003929973.1 or WP_003930218.1 or WP_003930482.1 or WP_003931039.1 or WP_003932683.1 or WP_040541117.1 or WP_040541155.1 | -
FACOAE160: Fatty-acid-CoA thioesterase (hexadecanoate) | H2O + Palmitoyl-CoA (n-C16:0CoA) → Coenzyme A + H+ + Hexadecanoate (n-C16:0) | cytosol | 3.1.2.22 | WP_003932119.1 or WP_003933229.1 or WP_040541735.1 | -
FACOAL161t2pp: Fatty-acid-CoA ligase (hexadecenoate transport via vectoral Co-A coupling) | ATP [cytosol] + Coenzyme A [cytosol] + H+ [periplasm] + Hexadecenoate (n-C16:1) [periplasm] → AMP [cytosol] + H+ [cytosol] + Hexadecenoyl-CoA (n-C16:1CoA) [cytosol] + Diphosphate [cytosol] | several | - | WP_003929040.1 or WP_003929315.1 or WP_003929973.1 or WP_003930218.1 or WP_003930482.1 or WP_003932683.1 or WP_040541117.1 or WP_040541155.1 | -
FACOAE161: Fatty-acid-CoA thioesterase (hexadecenoate) | H2O + Hexadecenoyl-CoA (n-C16:1CoA) → Coenzyme A + H+ + Hexadecenoate (n-C16:1) | cytosol | - | WP_003933229.1 or WP_040541735.1 | -
FACOAL180t2pp: Fatty-acid-CoA ligase (octadecanoate transport via vectoral Co-A coupling) | ATP [cytosol] + Coenzyme A [cytosol] + H+ [periplasm] + Octadecanoate (n-C18:0) [periplasm] → AMP [cytosol] + H+ [cytosol] + Diphosphate [cytosol] + Stearoyl-CoA (n-C18:0CoA) [cytosol] | several | - | WP_003929040.1 or WP_003929315.1 or WP_003929973.1 or WP_003930218.1 or WP_003930482.1 or WP_003932683.1 or WP_040541117.1 or WP_040541155.1 | -
FACOAE180: Fatty-acid-CoA thioesterase (octadecanoate) | H2O + Stearoyl-CoA (n-C18:0CoA) → Coenzyme A + H+ + Octadecanoate (n-C18:0) | cytosol | 3.1.2.2 | WP_003932119.1 or WP_003933229.1 or WP_040541735.1 | -
FACOAL181t2pp: Fatty-acid-CoA ligase (octadecenoate transport via vectoral Co-A coupling) | ATP [cytosol] + Coenzyme A [cytosol] + H+ [periplasm] + Octadecenoate (n-C18:1) [periplasm] → AMP [cytosol] + H+ [cytosol] + Octadecenoyl-CoA (n-C18:1CoA) [cytosol] + Diphosphate [cytosol] | several | - | WP_003929040.1 or WP_003929315.1 or WP_003929973.1 or WP_003930218.1 or WP_003930482.1 or WP_003932683.1 or WP_040541117.1 or WP_040541155.1 | -
FACOAE181: Fatty-acid-CoA thioesterase (octadecenoate) | H2O + Octadecenoyl-CoA (n-C18:1CoA) → Coenzyme A + H+ + Octadecenoate (n-C18:1) | cytosol | - | WP_003933229.1 or WP_040541735.1 | -
FACOAL60t2pp: Fatty-acid-CoA ligase (hexanoate transport via vectoral Co-A coupling) | ATP [cytosol] + Coenzyme A [cytosol] + H+ [periplasm] + Hexanoate (n-C6:0) [periplasm] → AMP [cytosol] + H+ [cytosol] + Hexanoyl-CoA (n-C6:0CoA) [cytosol] + Diphosphate [cytosol] | several | - | WP_003929040.1 or WP_003929315.1 or WP_003929973.1 or WP_003930218.1 or WP_003930482.1 or WP_003931039.1 or WP_003932683.1 or WP_040541117.1 or WP_040541155.1 | -
FACOAE60: Fatty-acid-CoA thioesterase (hexanoate) | H2O + Hexanoyl-CoA (n-C6:0CoA) → Coenzyme A + H+ + Hexanoate (n-C6:0) | cytosol | - | WP_003933229.1 or WP_040541735.1 | -
FACOAL80t2pp: Fatty-acid-CoA ligase (octanoate transport via vectoral Co-A coupling) | ATP [cytosol] + Coenzyme A [cytosol] + H+ [periplasm] + Octanoate (n-C8:0) [periplasm] → AMP [cytosol] + H+ [cytosol] + Octanoyl-CoA (n-C8:0CoA) [cytosol] + Diphosphate [cytosol] | several | - | WP_003929040.1 or WP_003929315.1 or WP_003929973.1 or WP_003930218.1 or WP_003930482.1 or WP_003931039.1 or WP_003932683.1 or WP_040541117.1 or WP_040541155.1 | -
FACOAE80: Fatty-acid-CoA thioesterase (octanoate) | H2O + Octanoyl-CoA (n-C8:0CoA) → Coenzyme A + H+ + Octanoate (n-C8:0) | cytosol | - | WP_003933229.1 or WP_040541735.1 | -
G1PACT: Glucosamine-1-phosphate N-acetyltransferase | Acetyl-CoA + D-Glucosamine 1-phosphate → N-Acetyl-D-glucosamine 1-phosphate + Coenzyme A + H+ | cytosol | 2.3.1.157 | WP_003929910.1 | -
UAGDP: UDP-N-acetylglucosamine diphosphorylase | N-Acetyl-D-glucosamine 1-phosphate + H+ + UTP → Diphosphate + UDP-N-acetyl-D-glucosamine | cytosol | 2.7.7.23 | WP_003929910.1 | -
UAGCVT: UDP-N-acetylglucosamine 1-carboxyvinyltransferase | Phosphoenolpyruvate + UDP-N-acetyl-D-glucosamine → Phosphate + UDP-N-acetyl-3-O-(1-carboxyvinyl)-D-glucosamine | cytosol | 2.5.1.7 | WP_003931035.1 | -
UAPGR: UDP-N-acetylenolpyruvoylglucosamine reductase | H+ + Nicotinamide adenine dinucleotide phosphate - reduced + UDP-N-acetyl-3-O-(1-carboxyvinyl)-D-glucosamine → Nicotinamide adenine dinucleotide phosphate + UDP-N-acetylmuramate | cytosol | 1.3.1.98 | WP_003932761.1 | -
UAMAS: UDP-N-acetylmuramoyl-L-alanine synthetase | L-Alanine + ATP + UDP-N-acetylmuramate → ADP + H+ + Phosphate + UDP-N-acetylmuramoyl-L-alanine | cytosol | 6.3.2.8 | WP_003933041.1 | -
UAMAGS: UDP-N-acetylmuramoyl-L-alanyl-D-glutamate synthetase | ATP + D-Glutamate + UDP-N-acetylmuramoyl-L-alanine → ADP + H+ + Phosphate + UDP-N-acetylmuramoyl-L-alanyl-D-glutamate | cytosol | 6.3.2.9 | WP_003933044.1 | -
UAAGDS: UDP-N-acetylmuramoyl-L-alanyl-D-glutamyl-meso-2,6-diaminopimelate synthetase | Meso-2,6-Diaminoheptanedioate + ATP + UDP-N-acetylmuramoyl-L-alanyl-D-glutamate → ADP + H+ + Phosphate + UDP-N-acetylmuramoyl-L-alanyl-D-gamma-glutamyl-meso-2,6-diaminopimelate | cytosol | 6.3.2.13 | WP_003931823.1 or WP_003933047.1 | -
G1PCTYT: Alpha-D-glucose cytidylyltransferase | CTP + D-Glucose 1-phosphate + H+ ⇌ Diphosphate + CDP-glucose | cytosol | 2.7.7.33 | WP_003932744.1 | -
CDPGLC46DH: CDP glucose 4 6 dehydratase | CDP-glucose → H2O + CDP-4-dehydro-6-deoxy-D-glucose | cytosol | 4.2.1.45 | - | -
CDP4D6DGLCRx: CDP 4 dehydro 6 deoxyglucose reductase | H+ + Nicotinamide adenine dinucleotide - reduced + CDP-4-dehydro-6-deoxy-D-glucose → H2O + Nicotinamide adenine dinucleotide + CDP-4-dehydro-3-6-dideoxy-D-glucose | cytosol | - | - | -
CDPABEQS: CDP abequose synthase | H+ + Nicotinamide adenine dinucleotide - reduced + CDP-4-dehydro-3-6-dideoxy-D-glucose → Nicotinamide adenine dinucleotide + CDP-abequose | cytosol | - | - | -
G1PTT: Glucose-1-phosphate thymidylyltransferase | DTTP + D-Glucose 1-phosphate + H+ → DTDPglucose + Diphosphate | cytosol | 2.7.7.24 | WP_003932963.1 | -
TDPGDH: DTDPglucose 4,6-dehydratase | DTDPglucose → DTDP-4-dehydro-6-deoxy-D-glucose + H2O | cytosol | 4.2.1.46 | WP_003928141.1 or WP_003929522.1 or WP_003931265.1 or WP_003931347.1 or WP_003931795.1 | -
TDPDRE: DTDP-4-dehydrorhamnose 3,5-epimerase | DTDP-4-dehydro-6-deoxy-D-glucose → DTDP-4-dehydro-6-deoxy-L-mannose | cytosol | 5.1.3.13 | WP_003929523.1 or WP_040542673.1 | -
TDPDRR: DTDP-4-dehydrorhamnose reductase | DTDP-4-dehydro-6-deoxy-L-mannose + H+ + Nicotinamide adenine dinucleotide phosphate - reduced → DTDP-L-rhamnose + Nicotinamide adenine dinucleotide phosphate | cytosol | 1.1.1.133 | WP_040540442.1 | -
GALUi: UTP-glucose-1-phosphate uridylyltransferase (irreversible) | D-Glucose 1-phosphate + H+ + UTP → Diphosphate + UDPglucose | cytosol | 2.7.7.9 | WP_060941710.1 | -
UDPGD: UDPglucose 6-dehydrogenase | H2O + 2 Nicotinamide adenine dinucleotide + UDPglucose → 3 H+ + 2 Nicotinamide adenine dinucleotide - reduced + UDP-D-glucuronate | cytosol | 1.1.1.22 | WP_003930236.1 or WP_040540453.1 | -
GF6PTA: Glutamine-fructose-6-phosphate transaminase | D-Fructose 6-phosphate + L-Glutamine → D-Glucosamine 6-phosphate + L-Glutamate | cytosol | 2.6.1.16 | WP_003929235.1 or WP_003931469.1 or WP_040541220.1 | -
PGAMT: Phosphoglucosamine mutase | D-Glucosamine 1-phosphate ⇌ D-Glucosamine 6-phosphate | cytosol | 5.4.2.10 | - | -
GLUR: Glutamate racemase | D-Glutamate ⇌ L-Glutamate | cytosol | 5.1.1.3 | WP_003933433.1 | -
MAN1PT2: Mannose-1-phosphate guanylyltransferase (GDP) | GDP + H+ + D-Mannose 1-phosphate → GDP-D-mannose + Phosphate | cytosol | 2.7.7.22 | WP_003929422.1 | -
GDPMNH: GDP-mannose mannosyl hydrolase | GDP-D-mannose + H2O → GDP + H+ + D-Mannose | cytosol | - | - | -
MI1PP: Myo-inositol 1-phosphatase | H2O + 1D-myo-Inositol 1-phosphate → Myo-Inositol + Phosphate | cytosol | 3.1.3.25 | WP_003932106.1 or WP_003933992.1 | -
OACT: O-antigen Acetyl-Transferase | Acetyl-CoA + Undecaprenyl diphosphate galactose-rhamnose-mannose-abequose → Coenzyme A + Undecaprenyl diphosphate galactose-rhamnose-mannose-abequose-acetyl | cytosol | - | - | -
UDCPDP: Undecaprenyl-diphosphatase | H2O + Undecaprenyl diphosphate → H+ + Phosphate + Undecaprenyl phosphate | cytosol | - | WP_003933144.1 | -